Myo-inositol biosynthesis in Anopheles coluzzii

Class: Polyol metabolism. Proteins placed by automatic annotation (unreviewed entries).

Sub-pathway: myo-inositol from D-glucose 6-phosphate
Step 1 of 2: inositol-3-phosphate synthase (EC 5.5.1.4). Genes: ACON011830 (A0A6E8W4Y0)
  D-glucose 6-phosphate = 1D-myo-inositol 3-phosphate [RHEA:10716]
Step 2 of 2: inositol-phosphate phosphatase (EC 3.1.3.25). Genes: ACON006570 (A0A182LKH9), ACON010463 (A0A6E8W1N4)
  a myo-inositol phosphate + H2O = myo-inositol + phosphate [RHEA:24056]
